Glycolysis in Methylomusa anaerophila MMFC1

Genome GCF_003966895.1 (Negativicutes); 10 of 18 orthologous groups present.

- Hxk, Hexokinase (COG5026; EC 2.7.1.1): MAMMFC1_RS02535 (WP_126306194.1, 431 aa)
- Pgi, Glucose-6-phosphate isomerase (COG0166; EC 5.3.1.9): MAMMFC1_RS11600 (WP_126308663.1, 492 aa)
- PfkA, 6-phosphofructokinase, ATP- or PPi-dependent (COG0205; EC 2.7.1.11;EC 2.7.1.90): MAMMFC1_RS09920 (WP_232035760.1, 365 aa), MAMMFC1_RS20880 (WP_126310321.1, 321 aa)
- Fba, Fructose bisphosphate aldolase, class II (COG0191; EC 4.1.2.13): MAMMFC1_RS13395 (WP_232035454.1, 289 aa), MAMMFC1_RS16380 (WP_126309567.1, 309 aa), MAMMFC1_RS17480 (WP_126309746.1, 282 aa)
- TpiA, Triosephosphate isomerase (COG0149; EC 5.3.1.1): MAMMFC1_RS12080 (WP_126308751.1, 251 aa)
- GapA, Glyceraldehyde-3-phosphate dehydrogenase (COG0057; EC 1.2.1.12): MAMMFC1_RS12070 (WP_126308749.1, 335 aa)
- Pgk, 3-phosphoglycerate kinase (COG0126; EC 2.7.2.3): MAMMFC1_RS12075 (WP_126308750.1, 396 aa)
- GpmI, Phosphoglycerate mutase, BPG-independent (COG0696; EC 5.4.2.12): MAMMFC1_RS12085 (WP_126308752.1, 513 aa)
- Eno, Enolase (COG0148; EC 4.2.1.11): MAMMFC1_RS02525 (WP_126306192.1, 426 aa), MAMMFC1_RS12090 (WP_126308753.1, 428 aa)
- PykF, Pyruvate kinase (COG0469; EC 2.7.1.40): MAMMFC1_RS00950 (WP_126305692.1, 340 aa), MAMMFC1_RS02925 (WP_197723898.1, 500 aa), MAMMFC1_RS16860 (WP_174234385.1, 584 aa)
Not found in this genome: Glk (COG0837), OxdD (COG2140), RbsK (COG0524), Pfk2 (COG4809), Fba1 (COG3588), FbaB (COG1830), GpmA (COG0588), ApgM (COG3635)
